# Padi6
Organism: Mus musculus (translated from human by orthology)
Evidence: text mining, prediction, high-throughput screens or automatic expansion of pathway diagrams; not curated as such by hand
Identifier: Q8K3V4
Protein name: Inactive protein-arginine deiminase type-6

Text-mined or predicted regulation:
1. Transcription factors without a cited paper, each regulates transcription of Padi6: Ctcf, E2f1, Foxa1, Sox2 [PAZAR, DoRothEA confidence D]